A KEGG organism pathway
Organism: Xiphophorus couchianus (Monterrey platyfish) (Eukaryotes > Animals > Fishes > other Teleostei)
Derived from the reference map by orthology, which does not show that the pathway is active here.

## Interactions and regulation (reference wiring, genes placed by orthology)
rptor binds mtor.
mtor binds mlst8.
The complex of rptor + mtor + mlst8 inhibits the complex of ulk2 + atg13 + atg101 by phosphorylation.
The complex of rptor + mtor + mlst8 activates igbp1.
igbp1 activates ppp2cb/ppp2cab/114138792 [PPP2C].
ppp2cb/ppp2cab/114138792 [PPP2C] inhibits the complex of ulk2 + atg13 + atg101 by dephosphorylation.
ulk2 activates atg13.
atg13 binds atg101.
pik3c3 activates 1-Phosphatidyl-D-myo-inositol by phosphorylation.
atg10 activates atg12.
atg5 binds atg12.
atg16l1 binds the complex of atg12 + atg5.
The complex of atg16l1 + atg12 + atg5 indirectly activates gabarapa group (gabarapa, gabarapl2, 114142188 [GABARAP], 114143695 [GABARAP]).
The complex of atg16l1 + atg12 + atg5 activates atg3.
atg3 activates gabarapa group.
atg4da group (atg4da, atg4b, atg4c, 114160158 [ATG4]) activates gabarapa group.
atg4da group inhibits the complex of gabarapa group + Phosphatidylethanolamine.
atg7 activates atg12 and gabarapa group.

## Genes
rptor (114144230): regulatory-associated protein of mTOR isoform X1 [K07204]
mtor (114146827): serine/threonine-protein kinase mTOR isoform X1 [K07203; EC 2.7.11.1]
mlst8 (114157365): target of rapamycin complex subunit LST8 isoform X1 [K08266]
ulk2 (114133457): serine/threonine-protein kinase ULK2 [K08269; EC 2.7.11.1]
atg13 (114138539): autophagy-related protein 13 isoform X1 [K08331]
atg101 (114152734): autophagy-related protein 101 [K19730]
igbp1 (114153662): immunoglobulin-binding protein 1 [K17606]
114138792: serine/threonine-protein phosphatase 2A catalytic subunit beta isoform-like [K04382; EC 3.1.3.16]
ppp2cb (114144578): serine/threonine-protein phosphatase 2A catalytic subunit beta isoform isoform X1 [K04382; EC 3.1.3.16]
ppp2cab (114152467): serine/threonine-protein phosphatase 2A catalytic subunit alpha isoform [K04382; EC 3.1.3.16]
atg9a (114134388): autophagy-related protein 9A isoform X1 [K17907]
atg9b (114146479): autophagy-related protein 9A-like [K17907]
atg2b (114134826): autophagy-related protein 2 homolog [K17906]
atg2a (114139401): autophagy-related protein 2 homolog [K17906]
wipi1 (114148610): WD repeat domain phosphoinositide-interacting protein 1-like isoform X1 [K17908]
wipi1 (114150965): WD repeat domain phosphoinositide-interacting protein 1 [K17908]
wipi2 (114159766): WD repeat domain phosphoinositide-interacting protein 2 isoform X1 [K17908]
becn1 (114151964): beclin-1 isoform X1 [K08334]
pik3c3 (114157271): phosphatidylinositol 3-kinase catalytic subunit type 3 [K00914; EC 2.7.1.137]
pik3r4 (114141968): phosphoinositide 3-kinase regulatory subunit 4 isoform X1 [K08333; EC 2.7.11.1]
atg12 (114140696): ubiquitin-like protein ATG12 isoform X1 [K08336]
atg5 (114141625): autophagy protein 5 [K08339]
atg16l1 (114161722): autophagy-related protein 16-1 isoform X1 [K17890]
atg7 (114134866): ubiquitin-like modifier-activating enzyme ATG7 isoform X1 [K08337]
atg10 (114146809): ubiquitin-like-conjugating enzyme ATG10 isoform X1 [K17888]
atg3 (114140492): ubiquitin-like-conjugating enzyme ATG3 isoform X1 [K08343]
114142188: gamma-aminobutyric acid receptor-associated protein-like 1 [K08341]
114143695: gamma-aminobutyric acid receptor-associated protein-like 2 [K08341]
gabarapa (114157312): gamma-aminobutyric acid receptor-associated protein [K08341]
gabarapl2 (114161912): gamma-aminobutyric acid receptor-associated protein-like 2 [K08341]
atg4da (114143994): cysteine protease ATG4D-like isoform X1 [K08342; EC 3.4.22.-]
atg4b (114151256): cysteine protease ATG4B [K08342; EC 3.4.22.-]
atg4c (114151412): cysteine protease ATG4C isoform X1 [K08342; EC 3.4.22.-]
114160158: cysteine protease ATG4D-like isoform X1 [K08342; EC 3.4.22.-]

Name of this pathway: Autophagy - other - Xiphophorus couchianus (Monterrey platyfish)
KEGG pathway xco04136
Class: Cellular Processes > Transport and catabolism

Autophagy is a degradative pathway for the removal of cytoplasmic materials in eukaryotic cells, and is characterized by the formation of a double-membrane structure called the autophagosome, either in a housekeeping capacity or during stress and senescence. The process of autophagy could be divided into several stages: induction, vesicle nucleation, elongation and closure, and fusion and digestion. Most essential autophagic machineries are conserved throughout eukaryotes (see map04140 for animals and map04138 for fungi). This map is for other eukaryotes including plants and protists, where autophagy related genes (ATGs) play similar roles in the life cycle. However, autophagy has been relatively less studied in lower eukaryotes.
